Organism: Oryza nivara
Source: OnivaraCyc enzyme list, placed on PMN pathways by enzyme name (computationally predicted pathway/genome database)

Steps:
1. a 7,8-dihydrofolate + NADPH + H+ => a tetrahydrofolate + NADP+ (EC 1.5.1.3)
   enzyme: dihydrofolate reductase, encoded by ONIVA12G10570, ONIVA11G04960, ONIVA04G12570
   follows step 3
2. L-serine + a tetrahydrofolate <=> glycine + a 5,10-methylenetetrahydrofolate + H2O (EC 2.1.2.1)
   enzyme: 5,10-methylenetetrahydrofolate:glycine hydroxymethyltransferase, encoded by ONIVA05G18300, ONIVA12G01730, ONIVA11G12410, ONIVA01G43820, ONIVA01G07670
3. a 5,10-methylenetetrahydrofolate + dUMP => dTMP + a 7,8-dihydrofolate (EC 2.1.1.45)
   enzyme: thymidylate synthase, encoded by ONIVA12G10570, ONIVA11G04960

Genes (8): ONIVA12G10570, ONIVA11G04960, ONIVA04G12570, ONIVA05G18300, ONIVA12G01730, ONIVA11G12410, ONIVA01G43820, ONIVA01G07670

The pathway described above is: dTMP de novo biosynthesis (mitochondrial)

Identifier: PWY66-385
Pathway class: Nucleoside and Nucleotide Biosynthesis
Evidence in the reference record: computational
